Organism: Homo sapiens

Components:
1. NPTXR (Neuronal pentraxin receptor, UniProt O95502)
2. NPTX2 (Neuronal pentraxin-2, UniProt P47972)

hu.MAP: huMAP3_03737.1
Evidence: machine learning method evidence used in automatic assertion (ECO:0008004)

Complex: Predicted complex NPTX2-NPTXR
Complex Portal accession: CPX-15370